# Carbohydrate metabolism > nucleotide sugar biosynthesis > UDP-D-glucuronic acid biosynthesis

Organism: Dioscorea dumetorum
Source: MapMan bin assignment (PLAZA 5.0)

Carbohydrate metabolism > nucleotide sugar biosynthesis > UDP-D-glucuronic acid biosynthesis > UDP-D-glucose 6-dehydrogenase (9):
- DDU386G0001
- DDU095G0012
- DDU389G0061
- DDU565G0051
- DDU890G0016
- DDU884G0007
- DDU274G0533
- DDU791G0040
- DDU801G0455

Carbohydrate metabolism > nucleotide sugar biosynthesis > UDP-D-glucuronic acid biosynthesis > myo-inositol oxidation pathway (MIOP) (5):
DDU743G0036 DDU556G0995 DDU787G0015 DDU506G0150 DDU314G0156

Identifier: 3.13.3
Parent bin: Carbohydrate metabolism > nucleotide sugar biosynthesis
Child terms with annotated genes: Carbohydrate metabolism > nucleotide sugar biosynthesis > UDP-D-glucuronic acid biosynthesis > UDP-D-glucose 6-dehydrogenase (9); Carbohydrate metabolism > nucleotide sugar biosynthesis > UDP-D-glucuronic acid biosynthesis > myo-inositol oxidation pathway (MIOP) (5)
